# Lipid metabolism > lipid trafficking > peroxisomal fatty acid transporter (PXA1)

Organism: Coffea canephora
Source: MapMan bin assignment (PLAZA 5.0)

Genes assigned to this bin (1):
- Cc07_g15310

Identifier: 5.8.4
Parent bin: Lipid metabolism > lipid trafficking
